XMP biosynthesis via de novo pathway in Leptothrix cholodnii SP-6

Class: Purine metabolism. Proteins placed by automatic annotation (unreviewed entries).

Sub-pathway: XMP from IMP
Step 1 of 1: IMP dehydrogenase (EC 1.1.1.205). Genes: guaB (Lcho_2061, B1Y229)
  IMP + NAD(+) + H2O = XMP + NADH + H(+) [RHEA:11708]
